Degradation of AXIN

Organism: Mus musculus
Source: Reactome R-MMU-4641257; GO: positive regulation of canonical Wnt signaling pathway (GO:0090263)

Inferred computationally, by protein orthology, from the curated human pathway; names of forms and residue numbers follow that pathway's proteins.

Part of: TCF dependent signaling in response to WNT

Evidence (PubMed): 20858899, 14551908, 22363759, 21478859, 21799911

Steps in order:

Step 1: Tankyrase binds AXIN
Inputs: TNKS1/2 + AXIN
Outputs: AXIN:TNKS
Takes place in: cytosol
Where:
  TNKS1/2 = any of TNKS2, TNKS
  AXIN = any of AXIN1, AXIN2
  AXIN:TNKS = complex of TNKS1/2, AXIN
Evidence (PubMed): 22440753, 19125156, 19759537
Leads to: step 2

Step 2: Tankyrase ADP-ribosylates AXIN
Inputs: NAD + AXIN:TNKS
Outputs: RibC-AXIN:TNKS + NAM
Takes place in: cytosol
Enzyme or catalyst: AXIN:TNKS, NAD+ poly-ADP-ribosyltransferase activity (active unit: TNKS1/2) (EC 2.4.2.30)
Where:
  RibC-AXIN:TNKS = complex of RibC-AXIN, TNKS1/2
  RibC-AXIN = any of phospho-Axin1 {adenosine diphosphoribosyl (ADP-ribosyl) modified residue}, phospho-Axin2 {adenosine diphosphoribosyl (ADP-ribosyl) modified residue}
  NAM = nicotinamide
Evidence (PubMed): 16884355, 22440753, 23144924, 19759537, 21478859, 21799911
Leads to: step 3

Step 3: RNF146 binds RibC-AXIN:TNKS complex
Inputs: RNF146 + RibC-AXIN:TNKS
Outputs: RibC-AXIN:TNKS:RNF146
Takes place in: cytosol
Where:
  RibC-AXIN:TNKS:RNF146 = complex of RNF146, RibC-AXIN:TNKS
Evidence (PubMed): 21478859, 21799911
Leads to: step 4

Step 4: RNF146 ubiquitinates ADP-ribosylated AXIN
Inputs: RibC-AXIN:TNKS:RNF146 + ubiquitin
Outputs: Ub-RibC-AXIN:TNKS:RNF146
Takes place in: cytosol
Enzyme or catalyst: RibC-AXIN:TNKS:RNF146, ubiquitin protein ligase activity (active unit: RNF146) (EC 2.3.2.-)
Where:
  ubiquitin = any of Ubiquitin (Uba52), Ubiquitin (Ubb 1), Ubiquitin (Pps27a) (Rps27a), Rps27a(77-152), Ubiquitin (Ubc 1), Ubiquitin (Ubc 2), Ubiquitin (Ubc 3), Ubiquitin related 1 (Ubc r1), Ubiquitin (Ubc 4), Ubiquitin (Ubc 5), Ubiquitin (Ubc 6), Ubiquitin (Ubc 7), Ubiquitin (Ubc 8)
  Ub-RibC-AXIN:TNKS:RNF146 = complex of Ub-RibC-AXIN, RNF146, TNKS1/2
  Ub-RibC-AXIN = any of phospho-Axin1 {adenosine diphosphoribosyl (ADP-ribosyl) modified residue, ubiquitinylated lysine}, phospho-Axin2 {adenosine diphosphoribosyl (ADP-ribosyl) modified residue, ubiquitinylated lysine}
Evidence (PubMed): 21478859, 21799911
Leads to: step 5
Leads on, in another pathway, to: USP34 deubiquitinates AXIN1,AXIN2 (in Ub-specific processing proteases)

Step 5: Ub-RibC-AXIN is degraded by the proteasome
Inputs: Ub-RibC-AXIN:TNKS:RNF146
Outputs: RNF146 + TNKS1/2 + ubiquitin
Takes place in: cytosol
Enzyme or catalyst: 26S proteasome, endopeptidase activity
Where:
  26S proteasome = complex of 19S regulatory particle, 20S core particle
  19S regulatory particle = complex of 19S RP base, 19S RP lid
  19S RP base = complex of Adrm1, PSMC2:PSMC1:PSMD2, Psmd1, Psmc4:Psmc5, PSMC3:PSMC6
  PSMC2:PSMC1:PSMD2 = complex of Psmd2, PSMC2:PSMC1
  PSMC2:PSMC1 = complex of Psmc1, PSMC2
  Psmc4:Psmc5 = complex of Psmc4, Psmc5
  PSMC3:PSMC6 = complex of PSMC3, Psmc6
  19S RP lid = complex of PSMD8, 19S RP lid particle 2
  19S RP lid particle 2 = complex of 19S RP Lid Module 1, 19S RP lid particle 3
  19S RP Lid Module 1 = complex of PSMD7:PSMD12:PSMD13:PSMD14, Psmd11
  PSMD7:PSMD12:PSMD13:PSMD14 = complex of Psmd14, Psmd12, Psmd13, PSMD7
  19S RP lid particle 3 = complex of PSMD3, Ghost homologue of SEM1, Psmd6
  20S core particle = complex of 2 20S CP outer ring, 2 20S CP inner ring
  20S CP outer ring = complex of Psma3, Psma2, Psma1, Psma6, Psma4, Psma5, PSMA7
  20S CP inner ring = complex of PSMB1, Psmb4, PSMB5, Psmb7, PSMB6, Psmb2, Psmb3
Evidence (PubMed): 21478859, 19759537, 21799911

Step 6: SMURF2 binds AXIN
Inputs: Smurf2 + AXIN
Outputs: AXIN:SMURF2
Takes place in: cytosol
Where:
  AXIN:SMURF2 = complex of Smurf2, AXIN
Evidence (PubMed): 20858899
Leads to: step 7

Step 7: AXIN is ubiquitinated by SMURF2
Inputs: AXIN:SMURF2 + ubiquitin
Outputs: ub-AXIN:SMURF2
Takes place in: cytosol
Enzyme or catalyst: AXIN:SMURF2, ubiquitin protein ligase activity (active unit: Smurf2) (EC 2.3.2.-)
Where:
  ub-AXIN:SMURF2 = complex of Smurf2, ub-AXIN
  ub-AXIN = any of ub-AXIN1, ub-AXIN2
  ub-AXIN1: with ubiquitinylated lysine at 505
  ub-AXIN2: with ubiquitinylated lysine at 505
Evidence (PubMed): 20858899
Leads to: step 8

Step 8: Ubiquitinated AXIN is degraded by the proteasome
Inputs: ub-AXIN:SMURF2
Outputs: Smurf2 + ubiquitin
Takes place in: cytosol
Enzyme or catalyst: 26S proteasome, endopeptidase activity
Evidence (PubMed): 20858899

Members (41): Adrm1, Axin1, Axin2, Psma1, Psma2, Psma3, Psma4, Psma5, Psma6, Psma7, Psmb1, Psmb2, Psmb3, Psmb4, Psmb5, Psmb6, Psmb7, Psmc1, Psmc2, Psmc3, Psmc4, Psmc5, Psmc6, Psmd1, Psmd11, Psmd12, Psmd13, Psmd14, Psmd2, Psmd3, Psmd6, Psmd7, Psmd8, Rnf146, Rps27a, Smurf2, Tnks, Tnks2, Uba52, Ubb, Ubc